# Protein homeostasis > ubiquitin-proteasome system > N-degron pathways > Pro/N-degron pathway > GID ubiquitination complex > component GID9

Organism: Glycine max
Source: MapMan bin assignment (MapMan store resource 533)

Genes assigned to this bin (2):
- LOC100780061 (protein CLP1 homolog)
- LOC100805248 (uncharacterized LOC100805248)

Identifier: 19.2.1.3.1.9
Parent bin: Protein homeostasis > ubiquitin-proteasome system > N-degron pathways > Pro/N-degron pathway > GID ubiquitination complex
